D-ribose degradation in Ruminiclostridium cellulolyticum H10

Class: Carbohydrate metabolism. Proteins placed by automatic annotation (unreviewed entries).

Sub-pathway: D-ribose 5-phosphate from beta-D-ribopyranose
Step 2 of 2: ribokinase (EC 2.7.1.15). Genes: rbsK (Ccel_3225, B8I0V9)
  D-ribose + ATP = D-ribose 5-phosphate + ADP + H(+) [RHEA:13697]
